Glycine biosynthesis in Pedobacter polaris

Class: Amino-acid biosynthesis. Proteins placed by automatic annotation (unreviewed entries).

Sub-pathway: glycine from L-serine
Step 1 of 1: glycine hydroxymethyltransferase (EC 2.1.2.1). Genes: glyA (FA048_05575, A0A4U1CWG8)
  (6R)-5,10-methylene-5,6,7,8-tetrahydrofolate + glycine + H2O = (6S)-5,6,7,8-tetrahydrofolate + L-serine [RHEA:15481]
